LPS core biosynthesis in Acinetobacter indicus CIP 110367

Class: Bacterial outer membrane biogenesis. Proteins placed by automatic annotation (unreviewed entries).

Member: lipid IVA 3-deoxy-D-manno-octulosonic acid transferase (EC 2.4.99.12). Genes: P253_01835 (V2U0W9)
  lipid IVA (E. coli) + CMP-3-deoxy-beta-D-manno-octulosonate = alpha-Kdo-(2->6)-lipid IVA (E. coli) + CMP + H(+) [RHEA:28066]
